Exchange and demand reactions in Helicobacter felis ATCC 49179
Subsystem of EMBL GEMs Helicobacter felis ATCC 49179, a genome-scale metabolic model of Helicobacter felis ATCC 49179. It holds 97 reactions.

Boundary reactions, extracellular space, both ways: D-Glucose; H2O; H+; 2-Oxobutanoate; L-Leucine; 3-Oxoadipate; L-alanine-D-glutamate-meso-2,6-diaminoheptanedioate; 4-Hydroxybenzoate; L-Alanine; 4-Hydroxy-L-threonine; Chloride; 5-Methylthio-D-ribose; Acetoacetate; Acetaldehyde; Acetate; Phosphate; Ammonium; 2-Oxoglutarate; L-Malate; L-Asparagine; D-Alanine; L-Glutamine; Glycine; L-Serine; L-Threonine; L-Arginine; Cys-Gly; N-Acetyl-D-glucosamine(anhydrous)N-Acetylmuramic acid; Fe3+; Ornithine; L-Aspartate; L-Phenylalanine; Potassium; L-Proline; Beta-Alanine; Methanol; Butyrate (n-C4:0); Benzoate; Calcium; Citrate; Magnesium; Mn2+; Co2+; Zinc; Succinate; Formate; CO2; Coenzyme A; Cu2+; O2; L-Glutamate; D-Serine; Ethanol; H2; Fe2+; Formamide; Fumarate; D-Galactose; Reduced glutathione; D-Glucuronate; Glycerol 3-phosphate; Glycerol; Guanine; Hydrogen sulfide; Protoheme; L-Histidine; Hypoxanthine; Hexanoate (n-C6:0); Isocitrate; Indole 3 acetaldehyde; L-Isoleucine; L-Lactate; D-Mannose 1-phosphate; L-Methionine; Molybdate; Undecaprenyl-diphospho-N-acetylmuramoyl-(N-acetylglucosamine)-L-ala-D-glu-meso-2,6-diaminopimeloyl-D-ala-D-ala; Nitrite; Nitrate; L Ornithine; L-Prolinylglycine; Putrescine; Pyruvate; Sulfate; L-Valine; Spermidine; Urea; Sulfite; Sulfur; L-tartrate; Thymine; Toluene; Thiosulfate; Xanthine.
Boundary reactions, cytosol, leaves the system: 2-Octaprenyl-6-hydroxyphenol; 4-Hydroxy-benzyl alcohol; Bis-molybdopterin guanine dinucleotide; 4-hydroxy-5-methyl-3(2H)-furanone.